L-proline biosynthesis in Amycolatopsis saalfeldensis

Class: Amino-acid biosynthesis. Proteins placed by automatic annotation (unreviewed entries).

Sub-pathway: L-glutamate 5-semialdehyde from L-glutamate
Step 1 of 2: glutamate 5-kinase (EC 2.7.2.11). Genes: proB (SAMN04489732_110127, A0A1H8Y1G2)
  L-glutamate + ATP = L-glutamyl 5-phosphate + ADP [RHEA:14877]

Sub-pathway: L-proline from L-glutamate 5-semialdehyde
Step 1 of 1: pyrroline-5-carboxylate reductase (EC 1.5.1.2). Genes: proC (SAMN04489732_108145, A0A1H8XNC5)
  L-proline + NADP(+) = (S)-1-pyrroline-5-carboxylate + NADPH + 2 H(+) [RHEA:14109]
  L-proline + NAD(+) = (S)-1-pyrroline-5-carboxylate + NADH + 2 H(+) [RHEA:14105]

Not placed at a step:
Other members. Genes: SAMN04489732_10934 (A0A1H8XUC9)
